Organism: Homo sapiens

Components:
TGM2 (Protein-glutamine gamma-glutamyltransferase 2, UniProt P21980)
DCAF15 (DDB1- and CUL4-associated factor 15, UniProt Q66K64)

hu.MAP: huMAP3_06542.1
Evidence: machine learning method evidence used in automatic assertion (ECO:0008004)

Complex: Predicted complex DCAF15-TGM2
Complex Portal accession: CPX-16671